Pyrimidine catabolism in Enterococcus faecium ERR2221216
Subsystem of AGORA2 Enterococcus faecium ERR2221216, a genome-scale metabolic model of Enterococcus faecium ERR2221216, version 2.01. It holds 6 reactions and 5 genes.

1. DCMP Deaminase (DCMPDA), EC 3.5.4.12
   dCMP + Water + proton <=> dUMP + Ammonium  (cytosol)
   Genes: ERR2221216.contigs.RAST.CDS.2497

2. Deoxycytidine Deaminase (DCYTD), EC 3.5.4.5
   Deoxycytidine + Water + proton => Deoxyuridine + Ammonium  (cytosol)
   Genes: ERR2221216.contigs.RAST.CDS.1709 or ERR2221216.contigs.RAST.CDS.145

3. DUTP Diphosphatase (DUTPDP), EC 3.6.1.-, 3.6.1.23, 3.6.1.9
   dUTP + Water => dUMP + proton + Diphosphate  (cytosol)
   Genes: ERR2221216.contigs.RAST.CDS.2163

4. Cytidine Deaminase (CYTD), EC 3.5.4.5
   Cytidine + Water + proton => Ammonium + Uridine  (cytosol)
   Genes: ERR2221216.contigs.RAST.CDS.1709 or ERR2221216.contigs.RAST.CDS.145

5. Pyrimidine-Nucleoside Phosphorylase (Uracil) (PYNP2r), EC 2.4.2.2, 2.4.2.3
   hydrogenphosphate + Uridine <=> alpha-D-Ribose 1-phosphate + uracil  (cytosol)
   Genes: ERR2221216.contigs.RAST.CDS.1711

6. pyrimidine nucleoside phosphorylase cytosine (PYNP1r), EC 2.4.2.2
   cytosine + alpha-D-Ribose 1-phosphate <=> Cytidine + hydrogenphosphate  (cytosol)
   Genes: ERR2221216.contigs.RAST.CDS.1711